Protein homeostasis > autophagy > phagophore expansion > ATG12-ATG5-ATG16 conjugation system > regulatory factor (ATG5)
Carpinus fangiana, MapMan bin assignment (PLAZA 5.0)

Identifier: 19.3.3.3.2
Parent bin: Protein homeostasis > autophagy > phagophore expansion > ATG12-ATG5-ATG16 conjugation system

Genes assigned to this bin (1):
- Cfa019426
